L-lysine biosynthesis via DAP pathway in Vulgatibacter incomptus

Class: Amino-acid biosynthesis. Proteins placed by automatic annotation (unreviewed entries).

Sub-pathway: (S)-tetrahydrodipicolinate from L-aspartate
Step 1 of 4: aspartate kinase (EC 2.7.2.4). Genes: AKJ08_1756 (A0A0K1PE17)
  L-aspartate + ATP = 4-phospho-L-aspartate + ADP [RHEA:23776]
Step 3 of 4: 4-hydroxy-tetrahydrodipicolinate synthase (EC 4.3.3.7). Genes: dapA (AKJ08_2159, A0A0K1PE53)
  L-aspartate 4-semialdehyde + pyruvate = (2S,4S)-4-hydroxy-2,3,4,5-tetrahydrodipicolinate + H2O + H(+) [RHEA:34171]
Step 4 of 4: 4-hydroxy-tetrahydrodipicolinate reductase (EC 1.17.1.8). Genes: dapB (AKJ08_2158, A0A0K1PED6)
  (S)-2,3,4,5-tetrahydrodipicolinate + NAD(+) + H2O = (2S,4S)-4-hydroxy-2,3,4,5-tetrahydrodipicolinate + NADH + H(+) [RHEA:35323]
  (S)-2,3,4,5-tetrahydrodipicolinate + NADP(+) + H2O = (2S,4S)-4-hydroxy-2,3,4,5-tetrahydrodipicolinate + NADPH + H(+) [RHEA:35331]

Sub-pathway: DL-2,6-diaminopimelate from (S)-tetrahydrodipicolinate
Step 1 of 1: diaminopimelate dehydrogenase (EC 1.4.1.16). Genes: AKJ08_2232 (A0A0K1PEA0)
  meso-2,6-diaminopimelate + NADP(+) + H2O = (S)-2-amino-6-oxoheptanedioate + NH4(+) + NADPH + H(+) [RHEA:13561]

Sub-pathway: DL-2,6-diaminopimelate from LL-2,6-diaminopimelate
Step 1 of 1: diaminopimelate epimerase (EC 5.1.1.7). Genes: dapF (AKJ08_1844, A0A0K1PD80)
  (2S,6S)-2,6-diaminopimelate = meso-2,6-diaminopimelate [RHEA:15393]

Not placed at a step:
Other members. Genes: AKJ08_1938 (A0A0K1PDR0)
